Target: Impg2
Organism: Mus musculus (translated from human by orthology)
Identifier: Q80XH2
Protein name: Interphotoreceptor matrix proteoglycan 2

Regulation collected from pathway and interaction resources:
- Ar (Androgen receptor) regulates transcription of Impg2 [HTRIdb; PMID 20610535]
- E2f4 (Transcription factor E2F4) regulates transcription of Impg2 [HTRIdb; PMID 17531812]